MapMan bin: Chromatin organisation > DNA methylation > RNA-directed DNA methylation (RdDM) pathway > non-canonical RdDM pathway > siRNA-binding factor (AGO2)
Species: Coffea canephora
Database: MapMan bin assignment (PLAZA 5.0)
Identifier: 12.5.1.15.2
Parent bin: Chromatin organisation > DNA methylation > RNA-directed DNA methylation (RdDM) pathway > non-canonical RdDM pathway

Genes assigned to this bin (2):
- Cc09_g06770
- Cc09_g06780
